A KEGG organism pathway
Organism: Mangrovibacter phragmitis (Prokaryotes > Bacteria > Enterobacteria > Mangrovibacter)
The steps and any description are KEGG's general ones. This genome's genes are matched to them by orthology.

## Interactions and regulation (reference wiring, genes placed by orthology)
- Sulfate/Thiosulfate is linked to the complex of cysA + cysW + cysT + MPHASIOC01_002734 [cysP] (relation type not given).
- Orthophosphate is linked to the complex of pstB + pstA + pstC + pstS (relation type not given).
- Molybdate/Tungstate is linked to the complex of MPHASIOC01_001206 [wtpB] + MPHASIOC01_001205 [wtpA] (relation type not given).
- Nitrate/Nitrite/Cyanate is linked to the complex of MPHASIOC01_001229 [nrtC] + ntrB + MPHASIOC01_001231 [nrtA] (relation type not given).
- L-Lysine/L-Arginine/L-Ornithine is linked to the complex of argT/MPHASIOC01_001308 [argT] + MPHASIOC01_002634 [hisQ] + MPHASIOC01_002633 [hisM] + hisP (relation type not given).
- L-Glutamine is linked to the complex of glnQ + glnP + glnH (relation type not given).
- Orthophosphoric monoester is linked to the complex of phnC + phnE + phnD (relation type not given).
- L-Histidine is linked to the complex of hisP + MPHASIOC01_002634 [hisQ] + MPHASIOC01_002633 [hisM] + hisJ (relation type not given).
- L-Arginine is linked to the complex of artP + artQ + artM + artJ + MPHASIOC01_000556 [artJ] (relation type not given).
- L-Glutamate/L-Aspartate is linked to the complex of MPHASIOC01_003933 [gltL] + MPHASIOC01_003931 [gltJ] + gltK + MPHASIOC01_003930 [gltI] (relation type not given).
- Octopine/Nopaline is linked to the complex of MPHASIOC01_002231 [occP] + MPHASIOC01_002233 [occQ] + MPHASIOC01_002232 [occM] + MPHASIOC01_002234 [occT] (relation type not given).
- Spermidine/Putrescine is linked to the complex of potA + potB + potC + potD (relation type not given).
- Thiamine is linked to the complex of thiQ + thiP + thiB (relation type not given).
- Molybdate is linked to the complex of modF + modC + modB + modA/MPHASIOC01_003468 [modA] (relation type not given).
- L-Cystine is linked to the complex of tcyN + tcyL + tcyJ (relation type not given).
- L-Amino acid is linked to the complex of MPHASIOC01_003751 [aapP] + MPHASIOC01_003750 [aapM] + MPHASIOC01_003749 [aapQ] + MPHASIOC01_003748 [aapJ] (relation type not given).
- Putrescine is linked to the complex of potI + potG + potF + potH (relation type not given).
- Maltose/Maltodextrin is linked to the complex of malK/ugpC/MPHASIOC01_004140 [malK] + malG + malF + malE (relation type not given).
- Betaine/Choline/L-Proline is linked to the complex of proV + proW + proX (relation type not given).
- Betaine/Choline/L-Proline is linked to the complex of MPHASIOC01_002423 [opuA] + MPHASIOC01_002422 [opuBD]/MPHASIOC01_002424 [opuBD] + MPHASIOC01_002425 [opuC] (relation type not given).
- Galactose oligosaccharide/Cyclomaltodextrin/Maltodextrin is linked to the complex of malK/ugpC/MPHASIOC01_004140 [malK] + MPHASIOC01_004137 [ganQ] + MPHASIOC01_004138 [ganP] + MPHASIOC01_004139 [cycB] (relation type not given).
- L-Valine/L-Leucine/L-Isoleucine is linked to the complex of livF/MPHASIOC01_000332 [livF] + livG/MPHASIOC01_000333 [livG] + MPHASIOC01_000334 [livM]/MPHASIOC01_000370 [livM] + livH/MPHASIOC01_000335 [livH] + livK/MPHASIOC01_000336 [livK]/MPHASIOC01_000366 [livK] (relation type not given).
- Melibiose/Raffinose/Isomaltotriose is linked to the complex of ugpC + MPHASIOC01_002132 [msmG] + MPHASIOC01_002131 [msmF] + MPHASIOC01_002130 [msmE] (relation type not given).
- Lactose/L-Arabinose is linked to MPHASIOC01_002128 [lacK] (relation type not given).
- Mannitol/D-Sorbitol is linked to the complex of malK/ugpC/MPHASIOC01_004140 [malK] + MPHASIOC01_003143 [smoE] (relation type not given).
- D-Methionine is linked to the complex of metN + MPHASIOC01_004420 [metI] + MPHASIOC01_004421 [metQ] (relation type not given).
- Urea is linked to the complex of urtE/MPHASIOC01_000487 [urtE] + urtD + urtC + urtB + urtA (relation type not given).
- Sucrose/Maltose/alpha,alpha-Trehalose is linked to ugpC (relation type not given).
- Pectate/D-Galacturonate is linked to the complex of MPHASIOC01_003257 [togA] + MPHASIOC01_003256 [togN] + MPHASIOC01_003255 [togM] + MPHASIOC01_003258 [togB] (relation type not given).
- Oligopeptide is linked to the complex of oppF + MPHASIOC01_001410 [oppD] + oppC + oppB + oppA/MPHASIOC01_000975 [oppA]/MPHASIOC01_001348 [oppA] (relation type not given).
- Dipeptide/Heme/5-Aminolevulinate is linked to the complex of MPHASIOC01_000275 [dppF] + dppD + dppC + dppB + MPHASIOC01_000271 [dppA]/MPHASIOC01_005053 [dppA] (relation type not given).
- alpha,alpha-Trehalose/Maltose is linked to malK/MPHASIOC01_004140 [malK] (relation type not given).
- Glutathione is linked to the complex of MPHASIOC01_000527 [gsiA] + gsiD + gsiC + gsiB (relation type not given).
- Cellobiose is linked to ugpC (relation type not given).
- alpha-1,5-L-Arabinobiose/alpha-1,5-L-Arabinotriose/alpha-1,5-L-Arabinotetraose is linked to ugpC (relation type not given).
- Chitobiose is linked to ugpC (relation type not given).
- Phospholipid is linked to the complex of mlaF + mlaE + mlaC + mlaD + mlaB (relation type not given).
- D-Glucose/D-Mannose is linked to ugpC (relation type not given).
- L-Arabinose is linked to the complex of araG + araH + MPHASIOC01_001582 [araF] (relation type not given).
- Methyl beta-D-galactoside is linked to the complex of mglA + mglC + mglB (relation type not given).
- D-Xylose is linked to the complex of MPHASIOC01_000242 [xylG] + gguB + xylF (relation type not given).
- AI-2/D-Ribose/D-Xylose is linked to the complex of rbsA/MPHASIOC01_000129 [rbsA]/MPHASIOC01_004737 [rbsA] + rbsC/MPHASIOC01_000130 [rbsC]/MPHASIOC01_004738 [rbsC] + rbsB/MPHASIOC01_000131 [rbsB]/MPHASIOC01_004735 [rbsB] (relation type not given).
- D-Galactofuranose is linked to the complex of MPHASIOC01_004900 [ytfQ] + MPHASIOC01_004899 [ytfR] + yjfF/MPHASIOC01_004898 [ytfT] (relation type not given).
- sn-Glycerol 3-phosphate is linked to the complex of MPHASIOC01_000376 [ugpC]/MPHASIOC01_000648 [ugpC] + ugpE/MPHASIOC01_000650 [ugpE] + ugpA/MPHASIOC01_000651 [ugpA] + ugpB/MPHASIOC01_000647 [ugpB] (relation type not given).

## Genes
- MPHASIOC01_002734: sulfate ABC transporter substrate-binding protein [K02048]
- MPHASIOC01_005321: sulfate ABC transporter substrate-binding protein [K23163]
- cysT (MPHASIOC01_002733): (GenBank) sulfate/thiosulfate ABC transporter permease CysT [K02046]
- cysW (MPHASIOC01_002732): (GenBank) sulfate/thiosulfate ABC transporter permease CysW [K02047]
- cysA (MPHASIOC01_002731): (GenBank) sulfate/thiosulfate ABC transporter ATP-binding protein CysA [K02045; EC 7.3.2.3]
- MPHASIOC01_001205: extracellular solute-binding protein [K15495]
- MPHASIOC01_001206: ABC transporter permease subunit [K15496]
- MPHASIOC01_001231: ABC transporter substrate-binding protein [K15576]
- ntrB (MPHASIOC01_001230): (GenBank) nitrate ABC transporter permease [K15577]
- MPHASIOC01_001229: ABC transporter ATP-binding protein [K15578; EC 7.3.2.4]
- modA (MPHASIOC01_000433): (GenBank) molybdate ABC transporter substrate-binding protein [K02020]
- MPHASIOC01_003468: substrate-binding domain-containing protein [K02020]
- modB (MPHASIOC01_000434): (GenBank) molybdate ABC transporter permease subunit [K02018]
- modC (MPHASIOC01_000435): (GenBank) molybdenum ABC transporter ATP-binding protein ModC [K02017; EC 7.3.2.5]
- modF (MPHASIOC01_000430): (GenBank) molybdate ABC transporter ATP-binding protein ModF [K05776]
- thiB (MPHASIOC01_004537): (GenBank) thiamine ABC transporter substrate binding subunit [K02064]
- thiP (MPHASIOC01_004538): (GenBank) thiamine/thiamine pyrophosphate ABC transporter permease ThiP [K02063]
- thiQ (MPHASIOC01_004539): (GenBank) thiamine ABC transporter ATP-binding protein ThiQ [K02062; EC 7.6.2.15]
- potD (MPHASIOC01_000888): (GenBank) spermidine/putrescine ABC transporter substrate-binding protein PotD [K11069]
- potC (MPHASIOC01_000889): (GenBank) spermidine/putrescine ABC transporter permease PotC [K11070]
- potB (MPHASIOC01_000890): (GenBank) spermidine/putrescine ABC transporter permease PotB [K11071]
- potA (MPHASIOC01_000891): (GenBank) spermidine/putrescine ABC transporter ATP-binding protein PotA [K11072; EC 7.6.2.11]
- potF (MPHASIOC01_000550): (GenBank) spermidine/putrescine ABC transporter substrate-binding protein PotF [K11073]
- potI (MPHASIOC01_000553): (GenBank) putrescine ABC transporter permease PotI [K11074]
- potH (MPHASIOC01_000552): (GenBank) putrescine ABC transporter permease PotH [K11075]
- potG (MPHASIOC01_000551): (GenBank) putrescine ABC transporter ATP-binding subunit PotG [K11076; EC 7.6.2.16]
- proX (MPHASIOC01_003087): (GenBank) glycine betaine/L-proline ABC transporter substrate-binding protein ProX [K02002]
- proX (MPHASIOC01_003131): (GenBank) glycine betaine/L-proline ABC transporter substrate-binding protein ProX [K02002]
- proW (MPHASIOC01_003086): (GenBank) glycine betaine/L-proline ABC transporter permease ProW [K02001]
- proV (MPHASIOC01_003085): (GenBank) glycine betaine/L-proline ABC transporter ATP-binding protein ProV [K02000; EC 7.6.2.9]
- MPHASIOC01_002425: ABC transporter substrate-binding protein [K05845]
- MPHASIOC01_002422: ABC transporter permease [K05846]
- MPHASIOC01_002424: ABC transporter permease [K05846]
- MPHASIOC01_002423: ABC transporter ATP-binding protein [K05847; EC 7.6.2.9]
- malE (MPHASIOC01_005127): (GenBank) maltose/maltodextrin ABC transporter substrate-binding protein MalE [K10108]
- malF (MPHASIOC01_005128): (GenBank) maltose ABC transporter permease MalF [K10109]
- malG (MPHASIOC01_005129): (GenBank) maltose ABC transporter permease MalG [K10110]
- MPHASIOC01_004140: ABC transporter ATP-binding protein [K10111; EC 7.5.2.-]
- malK (MPHASIOC01_005126): (GenBank) maltose/maltodextrin ABC transporter ATP-binding protein MalK [K10111; EC 7.5.2.-]
- ugpC (MPHASIOC01_004237): (GenBank) sn-glycerol-3-phosphate ABC transporter ATP-binding protein UgpC [K10112; EC 7.5.2.-]
- MPHASIOC01_004139: extracellular solute-binding protein [K15770]
- MPHASIOC01_004138: sugar ABC transporter permease [K15771]
- MPHASIOC01_004137: sugar ABC transporter permease [K15772]
- MPHASIOC01_002130: extracellular solute-binding protein [K10117]
- MPHASIOC01_002131: sugar ABC transporter permease [K10118]
- MPHASIOC01_002132: carbohydrate ABC transporter permease [K10119]
- MPHASIOC01_002128: ABC transporter ATP-binding protein [K10191]
- MPHASIOC01_003143: sugar ABC transporter substrate-binding protein [K10227]
- MPHASIOC01_003258: ABC transporter substrate-binding protein [K10192]
- MPHASIOC01_003255: sugar ABC transporter permease [K10193]
- MPHASIOC01_003256: carbohydrate ABC transporter permease [K10194]
- MPHASIOC01_003257: ABC transporter ATP-binding protein [K10195]
- mlaC (MPHASIOC01_003694): (GenBank) phospholipid-binding protein MlaC [K07323]
- mlaD (MPHASIOC01_003695): (GenBank) outer membrane lipid asymmetry maintenance protein MlaD [K02067]
- mlaE (MPHASIOC01_003696): (GenBank) lipid asymmetry maintenance ABC transporter permease subunit MlaE [K02066]
- mlaB (MPHASIOC01_003693): (GenBank) lipid asymmetry maintenance protein MlaB [K07122]
- mlaF (MPHASIOC01_003697): (GenBank) phospholipid ABC transporter ATP-binding protein MlaF [K02065]
- MPHASIOC01_000131: substrate-binding domain-containing protein [K10439]
- MPHASIOC01_004735: substrate-binding domain-containing protein [K10439]
- rbsB (MPHASIOC01_005463): (GenBank) ribose ABC transporter substrate-binding protein RbsB [K10439]
- MPHASIOC01_000130: ABC transporter permease [K10440]
- MPHASIOC01_004738: ABC transporter permease [K10440]
- rbsC (MPHASIOC01_005464): (GenBank) ribose ABC transporter permease [K10440]
- MPHASIOC01_000129: sugar ABC transporter ATP-binding protein [K10441; EC 7.5.2.7]
- MPHASIOC01_004737: ATP-binding cassette domain-containing protein [K10441; EC 7.5.2.7]
- rbsA (MPHASIOC01_005465): (GenBank) ribose ABC transporter ATP-binding protein RbsA [K10441; EC 7.5.2.7]
- rbsD (MPHASIOC01_005466): (GenBank) D-ribose pyranase [K06726; EC 5.4.99.62]
- MPHASIOC01_001582: arabinose ABC transporter substrate-binding protein [K10537]
- araH (MPHASIOC01_001580): (GenBank) L-arabinose ABC transporter permease AraH [K10538]
- araG (MPHASIOC01_001581): (GenBank) L-arabinose ABC transporter ATP-binding protein AraG [K10539; EC 7.5.2.12]
- MPHASIOC01_004900: ABC transporter substrate-binding protein [K23508]
- yjfF (MPHASIOC01_004897): (GenBank) sugar ABC transporter permease YjfF [K23509]
- MPHASIOC01_004898: ABC transporter permease [K23509]
- MPHASIOC01_004899: sugar ABC transporter ATP-binding protein [K10820; EC 7.5.2.9]
- mglB (MPHASIOC01_002451): (GenBank) galactose/glucose ABC transporter substrate-binding protein MglB [K10540]
- mglC (MPHASIOC01_002449): (GenBank) galactose/methyl galactoside ABC transporter permease MglC [K10541]
- mglA (MPHASIOC01_002450): (GenBank) galactose/methyl galactoside ABC transporter ATP-binding protein MglA [K10542; EC 7.5.2.11]
- xylF (MPHASIOC01_000243): (GenBank) D-xylose ABC transporter substrate-binding protein [K10543]
- gguB (MPHASIOC01_000241): (GenBank) sugar ABC transporter permease [K10544]
- MPHASIOC01_000242: xylose ABC transporter ATP-binding protein [K10545; EC 7.5.2.10]
- ugpB (MPHASIOC01_000373): (GenBank) sn-glycerol-3-phosphate ABC transporter substrate-binding protein UgpB [K05813]
- MPHASIOC01_000647: ABC transporter substrate-binding protein [K05813]
- ugpA (MPHASIOC01_000374): (GenBank) sn-glycerol-3-phosphate ABC transporter permease UgpA [K05814]
- MPHASIOC01_000651: sugar ABC transporter permease [K05814]
- ugpE (MPHASIOC01_000375): (GenBank) sn-glycerol-3-phosphate ABC transporter permease UgpE [K05815]
- MPHASIOC01_000650: carbohydrate ABC transporter permease [K05815]
- MPHASIOC01_000376: sn-glycerol-3-phosphate import ATP-binding protein UgpC [K05816; EC 7.6.2.10]
- MPHASIOC01_000648: ATP-binding cassette domain-containing protein [K05816; EC 7.6.2.10]
- pstS (MPHASIOC01_003824): (GenBank) phosphate ABC transporter substrate-binding protein PstS [K02040]
- pstS (MPHASIOC01_005487): (GenBank) phosphate ABC transporter substrate-binding protein PstS [K02040]
- pstS (MPHASIOC01_005492): (GenBank) phosphate ABC transporter substrate-binding protein PstS [K02040]
- pstC (MPHASIOC01_005488): (GenBank) phosphate ABC transporter permease PstC [K02037]
- pstC (MPHASIOC01_005493): (GenBank) phosphate ABC transporter permease PstC [K02037]
- pstA (MPHASIOC01_005489): (GenBank) phosphate ABC transporter permease PstA [K02038]
- pstA (MPHASIOC01_005494): (GenBank) phosphate ABC transporter permease PstA [K02038]
- pstB (MPHASIOC01_005490): (GenBank) phosphate ABC transporter ATP-binding protein PstB [K02036; EC 7.3.2.1]
- pstB (MPHASIOC01_005495): (GenBank) phosphate ABC transporter ATP-binding protein PstB [K02036; EC 7.3.2.1]
- phnD (MPHASIOC01_005025): (GenBank) phosphonate ABC transporter substrate-binding protein [K02044]
- phnE (MPHASIOC01_005023): (GenBank) phosphonate ABC transporter, permease protein PhnE [K02042]
- phnE (MPHASIOC01_005024): (GenBank) phosphonate ABC transporter, permease protein PhnE [K02042]
- phnC (MPHASIOC01_005026): (GenBank) phosphonate ABC transporter ATP-binding protein [K02041; EC 7.3.2.2]
- MPHASIOC01_001308: ABC transporter substrate-binding protein [K10013]
- argT (MPHASIOC01_002636): (GenBank) lysine/arginine/ornithine ABC transporter substrate-binding protein ArgT [K10013]
- MPHASIOC01_002633: ABC transporter permease [K10015]
- MPHASIOC01_002634: histidine ABC transporter permease HisQ [K10016]
- hisP (MPHASIOC01_002632): (GenBank) histidine ABC transporter ATP-binding protein HisP [K10017; EC 7.4.2.1]
- hisJ (MPHASIOC01_002635): (GenBank) histidine ABC transporter substrate-binding protein HisJ [K10014]
- glnH (MPHASIOC01_000512): (GenBank) glutamine ABC transporter substrate-binding protein GlnH [K10036]
- glnP (MPHASIOC01_000511): (GenBank) glutamine ABC transporter permease GlnP [K10037]
- glnQ (MPHASIOC01_000510): (GenBank) glutamine ABC transporter ATP-binding protein GlnQ [K10038; EC 7.4.2.1]
- MPHASIOC01_000556: arginine ABC transporter substrate-binding protein [K09996]
- artJ (MPHASIOC01_000559): (GenBank) arginine ABC transporter substrate-binding protein [K09997]
- artM (MPHASIOC01_000557): (GenBank) arginine ABC transporter permease ArtM [K09998]
- artQ (MPHASIOC01_000558): (GenBank) arginine ABC transporter permease ArtQ [K09999]
- artP (MPHASIOC01_000560): (GenBank) arginine ABC transporter ATP-binding protein ArtP [K10000; EC 7.4.2.1]
- MPHASIOC01_003930: glutamate/aspartate ABC transporter substrate-binding protein [K10001]
- gltK (MPHASIOC01_003932): (GenBank) glutamate/aspartate ABC transporter permease GltK [K10002]
- MPHASIOC01_003931: amino acid ABC transporter permease [K10003]
- MPHASIOC01_003933: amino acid ABC transporter ATP-binding protein [K10004; EC 7.4.2.1]
- MPHASIOC01_002234: transporter substrate-binding domain-containing protein [K10018]
- MPHASIOC01_002232: ABC transporter permease subunit [K10019]
- MPHASIOC01_002233: ABC transporter permease subunit [K10020]
- MPHASIOC01_002231: ATP-binding cassette domain-containing protein [K10021; EC 7.4.2.1]
- MPHASIOC01_003748: amino acid ABC transporter substrate-binding protein [K09969]
- MPHASIOC01_003749: amino acid ABC transporter permease [K09970]
- MPHASIOC01_003750: amino acid ABC transporter permease [K09971]
- MPHASIOC01_003751: amino acid ABC transporter ATP-binding protein [K09972; EC 7.4.2.1]
- tcyJ (MPHASIOC01_001613): (GenBank) cystine ABC transporter substrate-binding protein [K02424]
- tcyL (MPHASIOC01_001611): (GenBank) cystine ABC transporter permease [K10009]
- tcyN (MPHASIOC01_001610): (GenBank) L-cystine ABC transporter ATP-binding protein TcyN [K10010; EC 7.4.2.1]
- MPHASIOC01_000336: ABC transporter substrate-binding protein [K01999]
- MPHASIOC01_000366: branched-chain amino acid ABC transporter substrate-binding protein [K01999]
- livK (MPHASIOC01_000368): (GenBank) high-affinity branched-chain amino acid ABC transporter substrate-binding protein LivK [K01999]
- MPHASIOC01_000335: branched-chain amino acid ABC transporter permease [K01997]
- livH (MPHASIOC01_000369): (GenBank) high-affinity branched-chain amino acid ABC transporter permease LivH [K01997]
- MPHASIOC01_000334: branched-chain amino acid ABC transporter permease [K01998]
- MPHASIOC01_000370: high-affinity branched-chain amino acid ABC transporter permease LivM [K01998]
- MPHASIOC01_000333: ABC transporter ATP-binding protein [K01995]
- livG (MPHASIOC01_000371): (GenBank) high-affinity branched-chain amino acid ABC transporter ATP-binding protein LivG [K01995]
- MPHASIOC01_000332: ABC transporter ATP-binding protein [K01996]
- livF (MPHASIOC01_000372): (GenBank) high-affinity branched-chain amino acid ABC transporter ATP-binding protein LivF [K01996]
- MPHASIOC01_004421: MetQ/NlpA family lipoprotein [K02073]
- MPHASIOC01_004420: methionine ABC transporter permease MetI [K02072]
- metN (MPHASIOC01_004419): (GenBank) methionine ABC transporter ATP-binding protein MetN [K02071]
- urtA (MPHASIOC01_001184): (GenBank) urea ABC transporter substrate-binding protein [K11959]
- urtB (MPHASIOC01_001185): (GenBank) urea ABC transporter permease subunit UrtB [K11960]
- urtC (MPHASIOC01_001186): (GenBank) urea ABC transporter permease subunit UrtC [K11961]
- urtD (MPHASIOC01_001187): (GenBank) urea ABC transporter ATP-binding protein UrtD [K11962]
- MPHASIOC01_000487: ATP-binding cassette domain-containing protein [K11963]
- urtE (MPHASIOC01_001188): (GenBank) urea ABC transporter ATP-binding subunit UrtE [K11963]
- MPHASIOC01_000975: ABC transporter substrate-binding protein [K15580]
- MPHASIOC01_001348: ABC transporter substrate-binding protein [K15580]
- oppA (MPHASIOC01_001413): (GenBank) oligopeptide ABC transporter substrate-binding protein OppA [K15580]
- oppB (MPHASIOC01_001412): (GenBank) oligopeptide ABC transporter permease OppB [K15581]
- oppC (MPHASIOC01_001411): (GenBank) oligopeptide ABC transporter permease OppC [K15582]
- MPHASIOC01_001410: ABC transporter ATP-binding protein [K15583]
- oppF (MPHASIOC01_001409): (GenBank) murein tripeptide/oligopeptide ABC transporter ATP binding protein OppF [K10823]
- MPHASIOC01_000271: ABC transporter substrate-binding protein [K12368]
- MPHASIOC01_005053: ABC transporter substrate-binding protein [K12368]
- dppB (MPHASIOC01_000272): (GenBank) dipeptide ABC transporter permease DppB [K12369]
- dppC (MPHASIOC01_000273): (GenBank) dipeptide ABC transporter permease DppC [K12370]
- dppD (MPHASIOC01_000274): (GenBank) dipeptide ABC transporter ATP-binding protein [K12371]
- MPHASIOC01_000275: peptide ABC transporter ATP-binding protein [K12372]
- sapA (MPHASIOC01_001360): (GenBank) ABC transporter substrate-binding protein SapA [K19226]
- sapB (MPHASIOC01_001361): (GenBank) putrescine export ABC transporter permease SapB [K19227]
- sapC (MPHASIOC01_001362): (GenBank) putrescine export ABC transporter permease SapC [K19228]
- sapD (MPHASIOC01_001363): (GenBank) putrescine export ABC transporter ATP-binding protein SapD [K19229]
- sapF (MPHASIOC01_001364): (GenBank) putrescine export ABC transporter ATP-binding protein SapF [K19230]
- gsiB (MPHASIOC01_000528): (GenBank) glutathione ABC transporter substrate-binding protein GsiB [K13889]
- gsiC (MPHASIOC01_000529): (GenBank) glutathione ABC transporter permease GsiC [K13890]
- gsiD (MPHASIOC01_000530): (GenBank) glutathione ABC transporter permease GsiD [K13891]
- MPHASIOC01_000527: dipeptide ABC transporter ATP-binding protein [K13892]
- MPHASIOC01_002491: extracellular solute-binding protein [K13893]

The pathway described above: ABC transporters - Mangrovibacter phragmitis
KEGG pathway mphg02010
Class: Environmental Information Processing > Membrane transport
